Organism: Rhodobacter xanthinilyticus. Proteins placed by automatic annotation (unreviewed entries).

Sub-pathway: GDP-L-fucose from GDP-alpha-D-mannose
Step 2 of 2: GDP-L-fucose synthase (EC 1.1.1.271). Genes: fcl (LPB142_16280, A0A1D9MFS7)
  GDP-beta-L-fucose + NADP(+) = GDP-4-dehydro-alpha-D-rhamnose + NADPH + H(+) [RHEA:18885]

Pathway: GDP-L-fucose biosynthesis via de novo pathway (nucleotide-sugar biosynthesis) in Rhodobacter xanthinilyticus.
